Coenzyme A biosynthesis in Salinihabitans flavidus

Class: Cofactor biosynthesis. Proteins placed by automatic annotation (unreviewed entries).

Sub-pathway: CoA from (R)-pantothenate
Step 1 of 5: pantothenate kinase (EC 2.7.1.33). Genes: coaX (SAMN04490248_10364, A0A1H8N9K7)
  (R)-pantothenate + ATP = (R)-4'-phosphopantothenate + ADP + H(+) [RHEA:16373]
Step 3 of 5: phosphopantothenoylcysteine decarboxylase (EC 4.1.1.36); phosphopantothenate--cysteine ligase (CTP) (EC 6.3.2.5). Genes: coaBC (SAMN04490248_10181, A0A1H8LC61)
  N-[(R)-4-phosphopantothenoyl]-L-cysteine + H(+) = (R)-4'-phosphopantetheine + CO2 [RHEA:16793]
  (R)-4'-phosphopantothenate + L-cysteine + CTP = N-[(R)-4-phosphopantothenoyl]-L-cysteine + CMP + diphosphate + H(+) [RHEA:19397]
Step 4 of 5: pantetheine-phosphate adenylyltransferase (EC 2.7.7.3). Genes: coaD (SAMN04490248_10347, A0A1H8N827)
  (R)-4'-phosphopantetheine + ATP + H(+) = 3'-dephospho-CoA + diphosphate [RHEA:19801]
Step 5 of 5: dephospho-CoA kinase (EC 2.7.1.24). Genes: coaE (SAMN04490248_101360, A0A1H8LZ50)
  3'-dephospho-CoA + ATP = ADP + CoA + H(+) [RHEA:18245]
